Organism: Miscanthus sinensis
Source: MapMan bin assignment (PLAZA 5.0)

Genes assigned to this bin (3):
- Misin08G309500
- Misin18G207200
- Misin19G200500

MapMan bin: RNA biosynthesis > RNA polymerase II-dependent transcription > RNA polymerase-II phosphorylation/dephosphorylation > group-II phosphatase
Identifier: 15.3.2.3
Parent bin: RNA biosynthesis > RNA polymerase II-dependent transcription > RNA polymerase-II phosphorylation/dephosphorylation
